# RNA biosynthesis > RNA polymerase II-dependent transcription > transcription initiation > TFIIa basal transcription factor heterodimer > large subunit

Organism: Vanilla planifolia
Source: MapMan bin assignment (PLAZA 5.0)

Genes assigned to this bin (4):
- HPP92_018049
- HPP92_015484
- HPP92_018062
- HPP92_015543

Identifier: 15.3.3.1.1
Parent bin: RNA biosynthesis > RNA polymerase II-dependent transcription > transcription initiation > TFIIa basal transcription factor heterodimer
